# Dimethyl Sulfoxide Electron Transfer (SMP0460688)

Organism: Escherichia coli (strain SMS-3-5 / SECEC)
Category: Metabolite Pathway / Metabolic
Propagated by homology from SMP0001906

## Description
The pathway can start in various spots. First step in this case starts with NADH interacting with a menaquinone oxidoreductase resulting in the release of a NADH and a hydrogen Ion, at the same time in the inner membrane a menaquinone interacts with 2 electrons and 2 hydrogen ions thus releasing a menaquinol. This allows for 4 hydrogen ions to be transferred from the cytosol to the periplasmic space. The menaquinol then interacts with a dimethyl sulfoxide reductase resulting in the release of 2 hydrogen ion and 2 electrons. At the same time dimethyl sulfoxide and 2 hydrogen ions interact with the enzyme resulting in the release of a dimethyl sulfide and a water molecule, this reaction happening in the periplasmic space. The second set of reactions starts with a hydrogen interacting with a menaquinone oxidoreductase resulting in the release of two electrons being released into the inner membrane which then react with with 2 hydrogen ion and a menaquinone to produce a menaquinol. This menaquinol then reacts with a trimethylamine N-oxide reductase following the same steps as mentioned before. The third set of reactions starts with with formate interacting with a formate dehydrogenase-O resulting in a release of carbon dioxide and a hydrogen ion, this releases 2 electrons that interact with a menaquinone and two hydrogen ions. This releases a menaquinol which then reacts with a trimethylamine N-oxide reductase following the same steps as mentioned before

## Proteins
NADH-quinone oxidoreductase subunit A; NADH-quinone oxidoreductase subunit J; NADH-quinone oxidoreductase subunit K; Hydrogenase-4 component D; Oxidoreductase; NADH-quinone oxidoreductase subunit B; NADH-quinone oxidoreductase subunit I; Biotin sulfoxide reductase; NADH-quinone oxidoreductase subunit E

## Genes in the diagram
EcSMS35_2633, fdhF, bisC, dmsC2

## Compounds and other labels in the diagram
Carbon dioxide; Dimethylsulfide; Dimethyl sulfoxide; Electron; Formic acid; Hydrogen Ion; Menaquinol 8; menaquinone-8; NAD; NADH; NAD  H+; Water